L-arginine biosynthesis in Onishia taeanensis

Class: Amino-acid biosynthesis. Proteins placed by automatic annotation (unreviewed entries).

Sub-pathway: N(2)-acetyl-L-ornithine from L-glutamate
Step 1 of 4: amino-acid N-acetyltransferase (EC 2.3.1.1). Genes: argA (SAMN05216571_102157, A0A1G7P8X7)
  L-glutamate + acetyl-CoA = N-acetyl-L-glutamate + CoA + H(+) [RHEA:24292]
Step 1 of 4: amino-acid N-acetyltransferase (EC 2.3.1.1); glutamate N-acetyltransferase (EC 2.3.1.35). Genes: argJ (SAMN05216571_10474, A0A1G7R6A9)
  L-glutamate + acetyl-CoA = N-acetyl-L-glutamate + CoA + H(+) [RHEA:24292]
  N(2)-acetyl-L-ornithine + L-glutamate = N-acetyl-L-glutamate + L-ornithine [RHEA:15349]
Step 2 of 4: acetylglutamate kinase (EC 2.7.2.8). Genes: argB (SAMN05216571_10218, A0A1G7P114)
  N-acetyl-L-glutamate + ATP = N-acetyl-L-glutamyl 5-phosphate + ADP [RHEA:14629]
Step 3 of 4: N-acetyl-gamma-glutamyl-phosphate reductase (EC 1.2.1.38). Genes: argC (SAMN05216571_10575, A0A1G7RWH3)
  N-acetyl-L-glutamate 5-semialdehyde + phosphate + NADP(+) = N-acetyl-L-glutamyl 5-phosphate + NADPH + H(+) [RHEA:21588]
Step 4 of 4: acetylornithine transaminase (EC 2.6.1.11). Genes: argD (SAMN05216571_10630, A0A1G7S992)
  N(2)-acetyl-L-ornithine + 2-oxoglutarate = N-acetyl-L-glutamate 5-semialdehyde + L-glutamate [RHEA:18049]

Sub-pathway: carbamoyl phosphate from bicarbonate
Step 1 of 1: carbamoyl-phosphate synthase (glutamine-hydrolyzing) (EC 6.3.5.5). Genes: carA (SAMN05216571_10944, A0A1G7T8Y8)
  hydrogencarbonate + L-glutamine + 2 ATP + H2O = carbamoyl phosphate + L-glutamate + 2 ADP + phosphate + 2 H(+) [RHEA:18633]
  L-glutamine + H2O = L-glutamate + NH4(+) [RHEA:15889]
Step 1 of 1: carbamoyl-phosphate synthase (glutamine-hydrolyzing) (EC 6.3.5.5); carbamoyl-phosphate synthase (ammonia) (EC 6.3.4.16). Genes: carB (SAMN05216571_10943, A0A1G7T6R0)
  hydrogencarbonate + L-glutamine + 2 ATP + H2O = carbamoyl phosphate + L-glutamate + 2 ADP + phosphate + 2 H(+) [RHEA:18633]
  hydrogencarbonate + NH4(+) + 2 ATP = carbamoyl phosphate + 2 ADP + phosphate + 2 H(+) [RHEA:18029]

Sub-pathway: L-arginine from L-ornithine and carbamoyl phosphate
Step 2 of 3: argininosuccinate synthase (EC 6.3.4.5). Genes: argG (SAMN05216571_103416, A0A1G7QRY0)
  L-citrulline + L-aspartate + ATP = 2-(N(omega)-L-arginino)succinate + AMP + diphosphate + H(+) [RHEA:10932]
Step 3 of 3: argininosuccinate lyase (EC 4.3.2.1). Genes: argH (SAMN05216571_10971, A0A1G7T896)
  2-(N(omega)-L-arginino)succinate = fumarate + L-arginine [RHEA:24020]
